Chorismate biosynthesis in Radiobacillus deserti

Class: Metabolic intermediate biosynthesis. Proteins placed by automatic annotation (unreviewed entries).

Sub-pathway: chorismate from D-erythrose 4-phosphate and phosphoenolpyruvate
Step 2 of 7: 3-dehydroquinate synthase (EC 4.2.3.4). Genes: aroB (FN924_09845, A0A516KGF6)
  7-phospho-2-dehydro-3-deoxy-D-arabino-heptonate = 3-dehydroquinate + phosphate [RHEA:21968]
Step 3 of 7: 3-dehydroquinate dehydratase (EC 4.2.1.10). Genes: aroQ (FN924_10480, A0A516KLA7)
  3-dehydroquinate = 3-dehydroshikimate + H2O [RHEA:21096]
Step 4 of 7: shikimate dehydrogenase (NADP(+)) (EC 1.1.1.25). Genes: aroE (FN924_11055, A0A516KH21)
  shikimate + NADP(+) = 3-dehydroshikimate + NADPH + H(+) [RHEA:17737]
Step 5 of 7: shikimate kinase (EC 2.7.1.71). Genes: aroK (FN924_10540, A0A516KGQ3)
  shikimate + ATP = 3-phosphoshikimate + ADP + H(+) [RHEA:13121]
Step 6 of 7: 3-phosphoshikimate 1-carboxyvinyltransferase (EC 2.5.1.19). Genes: aroA (FN924_09825, A0A516KGD0)
  3-phosphoshikimate + phosphoenolpyruvate = 5-O-(1-carboxyvinyl)-3-phosphoshikimate + phosphate [RHEA:21256]
Step 7 of 7: chorismate synthase (EC 4.2.3.5). Genes: aroC (FN924_09850, A0A516KGD2)
  5-O-(1-carboxyvinyl)-3-phosphoshikimate = chorismate + phosphate [RHEA:21020]
